Selenocysteinyl-tRNA(Sec) biosynthesis in Polystyrenella longa

Class: Aminoacyl-tRNA biosynthesis. Proteins placed by automatic annotation (unreviewed entries).

Sub-pathway: L-seryl-tRNA(Sec) from L-serine and tRNA(Sec)
Step 1 of 1: serine--tRNA ligase (EC 6.1.1.11). Genes: serS (Pla110_30780, A0A518CQ29)
  tRNA(Sec) + L-serine + ATP = L-seryl-tRNA(Sec) + AMP + diphosphate + H(+) [RHEA:42580]
  tRNA(Ser) + L-serine + ATP = L-seryl-tRNA(Ser) + AMP + diphosphate + H(+) [RHEA:12292]
